N-acetylmuramate degradation in Vibrio mytili

Class: Amino-sugar metabolism. Proteins placed by automatic annotation (unreviewed entries).

Member: N-acetylmuramic acid 6-phosphate etherase (EC 4.2.1.126). Genes: murQ (SU60_19575, A0A0C3DDQ7)
  N-acetyl-D-muramate 6-phosphate + H2O = N-acetyl-D-glucosamine 6-phosphate + (R)-lactate [RHEA:26410]
